One subsystem of Path2Models BMID000000140283, a genome-scale metabolic model of Listeria ivanovii (strain ATCC BAA-678 / PAM 55): 2 reactions and 2 genes.
The model assigns no subsystems; reactions are grouped by the KEGG pathway of their KEGG reaction, so a group may be only a fragment of its pathway. Arrows are two-way because the pipeline did not curate directions.

- H(+) + CoA + (3S)-3-hydroxy-3-methylglutaryl-CoA(5-) <-> acetoacetyl-CoA(4-) + H2O + acetyl-CoA(4-) in the intracellular. acetyl-CoA:acetoacetyl-CoA C-acetyltransferase (thioester-hydrolysing, carboxymethyl-forming) (EC 2.3.3.10, 4.1.3.5), encoded by LIV_1374.
- CoA + acetoacetyl-CoA(4-) <-> 2 acetyl-CoA(4-) in the intracellular. Acetyl-CoA:acetyl-CoA C-acetyltransferase (EC 2.3.1.16, 2.3.1.9), encoded by LIV_1373.

Subsystem: Synthesis and degradation of ketone bodies